Organism: Canis familiaris

Inferred computationally, by protein orthology, from the curated human pathway; names of forms and residue numbers follow that pathway's proteins.

Steps (the source gives no order):

(1) IkB is ubiquitinated and degraded
phospho-NFKBIA + ubiquitin -> Ubiquitinated phospho-IkB
Takes place in: cytosol
Where:
  phospho-NFKBIA: with O-phospho-L-serine at 32, O-phospho-L-serine at 36
  ubiquitin = any of RPS27A(1-76) homologue A0A8I3NUE4, UBA52(1-76) homologue A0A8I3PFZ3, RPS27A(1-76), UBA52(1-76)
  Ubiquitinated phospho-IkB = complex of phospho-NFKBIA, ubiquitin
Evidence (PubMed): 8550590

(2) IKKbeta is activated
4 ATP [cytosol] + NGF ligand:p75NTR:Phospho-IRAK1:TRAF6:p62:IKK-beta [plasma membrane] -> NGF ligand:p75NTR:Phospho-IRAK1:TRAF6:p62:Phospho-IKK-beta [plasma membrane] + 4 ADP [cytosol]
Catalyst: NGF ligand:p75NTR:Phospho-IRAK1:TRAF6:p62:IKK-beta [plasma membrane], protein serine/threonine kinase activity (active unit: PRKCI) (EC 2.7.11.-)
Where:
  NGF ligand:p75NTR:Phospho-IRAK1:TRAF6:p62:IKK-beta = complex of IKBKB dimer, NGF ligand:p75NTR:Phospho-IRAK1:TRAF6:p62
  IKBKB dimer = complex of 2 IKBKB
  NGF ligand:p75NTR:Phospho-IRAK1:TRAF6:p62 = complex of NGF ligand:p75NTR:Phospho-IRAK1:TRAF6, SQSTM1
  NGF ligand:p75NTR:Phospho-IRAK1:TRAF6 = complex of mature NGF homodimer:p75NTR, TRAF6, phospho-IRAK1 {O-phospho-L-serine, O-phospho-L-threonine}
  mature NGF homodimer:p75NTR = complex of NGFR, mature beta-NGF homodimer
  mature beta-NGF homodimer = complex of 2 NGF
  NGF ligand:p75NTR:Phospho-IRAK1:TRAF6:p62:Phospho-IKK-beta = complex of mature NGF homodimer:p75NTR, TRAF6, phospho-IRAK1 {O-phospho-L-serine, O-phospho-L-threonine}, SQSTM1, Phospho-IKK-beta homdimer
  Phospho-IKK-beta homdimer = complex of 2 phospho-IKBKB
  phospho-IKBKB: with O-phospho-L-serine at 177, O-phospho-L-serine at 181
Evidence (PubMed): 10022904
Follows, from another pathway: IKK-beta is recruited

Participating genes (11): A0A8I3NUE4, A0A8I3PFZ3, IKBKB, IRAK1, NFKBIA, NGF, NGFR, RPS27A, SQSTM1, TRAF6, UBA52

These steps make up the pathway: NF-kB is activated and signals survival
Reactome R-CFA-209560

Parent pathway: p75NTR signals via NF-kB

Evidence (PubMed): 16187223